# Purine metabolism - Cornus florida (flowering dogwood)
KEGG pathway cflo00230
Organism: Cornus florida (flowering dogwood) (Eukaryotes > Plants > Eudicots > Dogwood family)
Projected from a reference pathway through KEGG orthologs, so not all of it need apply to this organism.
Only part of this genome's gene assignments is listed here.
Class: Metabolism > Nucleotide metabolism

## Adenine ribonucleotide biosynthesis, IMP => ADP,ATP (module M00049, complete in this genome)
Step 1: IMP => N6-(1,2-Dicarboxyethyl)-AMP. GTP + IMP + L-Aspartate <=> GDP + Orthophosphate + N6-(1,2-Dicarboxyethyl)-AMP (R01135, EC 6.3.4.4). Catalysed by adenylosuccinate synthase: 132292183.
Step 2: N6-(1,2-Dicarboxyethyl)-AMP => AMP. N6-(1,2-Dicarboxyethyl)-AMP <=> Fumarate + AMP (R01083, EC 4.3.2.2). Catalysed by adenylosuccinate lyase: 132312135.
Step 3: AMP <=> ADP. ATP + AMP <=> 2 ADP (R00127, EC 2.7.4.3). Catalysed by adenylate kinase: 132304533.
Step 4: ADP <=> ATP. Reaction R00331.

## Further reactions
  5-Phospho-alpha-D-ribose 1-diphosphate + L-Glutamine => 5-Phosphoribosylamine. 5-Phosphoribosylamine + Diphosphate + L-Glutamate <=> L-Glutamine + 5-Phospho-alpha-D-ribose 1-diphosphate + H2O (R01072, EC 2.4.2.14). Catalysed by amidophosphoribosyltransferase: 132300820.
  1-(5'-Phosphoribosyl)-5-amino-4-(N-succinocarboxamide)-imidazole <=> 1-(5'-Phosphoribosyl)-5-amino-4-imidazolecarboxamide. 1-(5'-Phosphoribosyl)-5-amino-4-(N-succinocarboxamide)-imidazole <=> Fumarate + 1-(5'-Phosphoribosyl)-5-amino-4-imidazolecarboxamide (R04559, EC 4.3.2.2). Catalysed by adenylosuccinate lyase: 132312135.
  1-(5'-Phosphoribosyl)-5-amino-4-imidazolecarboxamide => 1-(5'-Phosphoribosyl)-5-formamido-4-imidazolecarboxamide. 10-Formyltetrahydrofolate + 1-(5'-Phosphoribosyl)-5-amino-4-imidazolecarboxamide <=> Tetrahydrofolate + 1-(5'-Phosphoribosyl)-5-formamido-4-imidazolecarboxamide (R04560, EC 2.1.2.3). Catalysed by phosphoribosylaminoimidazolecarboxamide formyltransferase / IMP cyclohydrolase: 132303768.
  1-(5'-Phosphoribosyl)-5-formamido-4-imidazolecarboxamide <=> IMP. IMP + H2O <=> 1-(5'-Phosphoribosyl)-5-formamido-4-imidazolecarboxamide (R01127, EC 3.5.4.10). Catalysed by phosphoribosylaminoimidazolecarboxamide formyltransferase / IMP cyclohydrolase: 132303768.
  Hypoxanthine => Xanthine. Hypoxanthine + NAD+ + H2O <=> Xanthine + NADH + H+ (R01768, EC 1.17.1.4). Catalysed by xanthine dehydrogenase/oxidase: 132311368.
  Hypoxanthine => Xanthine. Hypoxanthine + Oxygen + H2O <=> Xanthine + Hydrogen peroxide (R01769, EC 1.17.3.2). Catalysed by xanthine dehydrogenase/oxidase: 132311368.
  Xanthine => Urate. Xanthine + NAD+ + H2O <=> Urate + NADH + H+ (R02103, EC 1.17.1.4). Catalysed by xanthine dehydrogenase/oxidase: 132311368.
  Xanthine => Urate. Xanthine + H2O + Oxygen <=> Urate + Hydrogen peroxide (R02107, EC 1.17.3.2). Catalysed by xanthine dehydrogenase/oxidase: 132311368.
  1-(5'-Phosphoribosyl)-5-amino-4-imidazolecarboxamide <=> 5-Amino-4-imidazolecarboxyamide. 1-(5'-Phosphoribosyl)-5-amino-4-imidazolecarboxamide + Diphosphate <=> 5-Amino-4-imidazolecarboxyamide + 5-Phospho-alpha-D-ribose 1-diphosphate (R04378, EC 2.4.2.7). Catalysed by adenine phosphoribosyltransferase: 132283505, 132284995.
  Hypoxanthine => IMP. IMP + Diphosphate <=> Hypoxanthine + 5-Phospho-alpha-D-ribose 1-diphosphate (R01132, EC 2.4.2.8). Catalysed by hypoxanthine phosphoribosyltransferase: 132274281.
  dAMP <=> dADP. ATP + dAMP <=> ADP + dADP (R01547, EC 2.7.4.3). Catalysed by adenylate kinase: 132304533.
  Adenine => 8-Hydroxyadenine. Adenine + NAD+ + H2O <=> 8-Hydroxyadenine + NADH + H+ (R12987, EC 1.17.1.4). Catalysed by xanthine dehydrogenase/oxidase: 132311368.
  8-Hydroxyadenine => 2,8-Dihydroxyadenine. 8-Hydroxyadenine + NAD+ + H2O <=> 2,8-Dihydroxyadenine + NADH + H+ (R12988, EC 1.17.1.4). Catalysed by xanthine dehydrogenase/oxidase: 132311368.
  8-Hydroxyadenine => 2,8-Dihydroxyadenine. 8-Hydroxyadenine + H2O + Oxygen <=> 2,8-Dihydroxyadenine + Hydrogen peroxide (R12990, EC 1.17.3.2). Catalysed by xanthine dehydrogenase/oxidase: 132311368.
  Adenine => 8-Hydroxyadenine. Adenine + H2O + Oxygen <=> 8-Hydroxyadenine + Hydrogen peroxide (R12989, EC 1.17.3.2). Catalysed by xanthine dehydrogenase/oxidase: 132311368.
  AMP <=> Adenine. AMP + Diphosphate <=> Adenine + 5-Phospho-alpha-D-ribose 1-diphosphate (R00190, EC 2.4.2.7). Catalysed by adenine phosphoribosyltransferase: 132283505, 132284995.
  Xanthine => Xanthosine 5'-phosphate. Xanthosine 5'-phosphate + Diphosphate <=> Xanthine + 5-Phospho-alpha-D-ribose 1-diphosphate (R02142, EC 2.4.2.8). Catalysed by hypoxanthine phosphoribosyltransferase: 132274281.
  Urea => HCO3- + Ammonia. Urea + 2 H2O <=> HCO3- + 2 Ammonia (R13420, EC 3.5.1.5). Catalysed by urease: 132304182.
  ADP => dADP. dADP + Thioredoxin disulfide + H2O <=> Thioredoxin + ADP (R02017, EC 1.17.4.1). Catalysed by ribonucleoside-diphosphate reductase subunit M1: 132283552.
  P1,P4-Bis(5'-adenosyl)tetraphosphate => ATP. P1,P4-Bis(5'-adenosyl)tetraphosphate + H2O <=> ATP + AMP (R00184, EC 3.6.1.17). Catalysed by bis(5'-nucleosidyl)-tetraphosphatase: 132295349.
  ATP => ADP. ATP + H2O <=> ADP + Orthophosphate (R00086, EC 3.6.1.15). Catalysed by nucleoside-triphosphatase: 132283881.
  Guanine => GMP. GMP + Diphosphate <=> Guanine + 5-Phospho-alpha-D-ribose 1-diphosphate (R01229, EC 2.4.2.8). Catalysed by hypoxanthine phosphoribosyltransferase: 132274281.
  GDP => dGDP. dGDP + Thioredoxin disulfide + H2O <=> GDP + Thioredoxin (R02019, EC 1.17.4.1). Catalysed by ribonucleoside-diphosphate reductase subunit M1: 132283552.
  N6-Succino-2-amino-2'-deoxyadenylate => dZMP. N6-Succino-2-amino-2'-deoxyadenylate <=> dZMP + Fumarate (R12851, EC 4.3.2.2). Catalysed by adenylosuccinate lyase: 132312135.
  GTP => P1,P4-Bis(5'-guanosyl) tetraphosphate. P1,P4-Bis(5'-guanosyl) tetraphosphate + H2O <=> GTP + GMP (R01232, EC 3.6.1.17). Catalysed by bis(5'-nucleosidyl)-tetraphosphatase: 132295349.
  ADP-ribose => D-Ribose 5-phosphate. ADP-ribose + H2O <=> AMP + D-Ribose 5-phosphate (R01054, EC 3.6.1.13, 3.6.1.53). Catalysed by manganese-dependent ADP-ribose/CDP-alcohol diphosphatase: 132303787.
  P1,P4-Bis(5'-xanthosyl) tetraphosphate => XTP. P1,P4-Bis(5'-xanthosyl) tetraphosphate + H2O <=> XTP + Xanthosine 5'-phosphate (R02805, EC 3.6.1.17). Catalysed by bis(5'-nucleosidyl)-tetraphosphatase: 132295349.
  Adenylyl sulfate => 3'-Phosphoadenylyl sulfate. ATP + Adenylyl sulfate <=> ADP + 3'-Phosphoadenylyl sulfate (R00509, EC 2.7.1.25). Catalysed by adenylylsulfate kinase: 132293740.

## Modules complete in this genome
  De novo purine biosynthesis, PRPP + glutamine => IMP (M00048)
  Adenine ribonucleotide biosynthesis, IMP => ADP,ATP (M00049)
